Heme synthesis in Campylobacter ureolyticus UMB0112
Subsystem of AGORA2 Campylobacter ureolyticus UMB0112, a genome-scale metabolic model of Campylobacter ureolyticus UMB0112, version 2.01. It holds 9 reactions and 8 genes.

reaction | equation | compartment | EC | gene rule | PMID
glutamate-1-semialdehyde aminotransferase | L-Glutamate 1-semialdehyde ⇌ 5-Amino-4-oxopentanoate | cytosol | 5.4.3.8 | CYJ41_RS01125 | -
Porphobilinogen Synthase | 2 5-Amino-4-oxopentanoate → 2 H2O + H+ + Porphobilinogen | cytosol | 4.2.1.24 | CYJ41_RS03260 | -
Hydroxymethylbilane Synthase | H2O + 4 Porphobilinogen → Hydroxymethylbilane + 4 Ammonium | cytosol | 2.5.1.61, 4.3.1.8 | CYJ41_RS06490 | -
Uroporphyrinogen-Iii Synthase | Hydroxymethylbilane → H2O + Uroporphyrinogen III | cytosol | 4.2.1.75 | CYJ41_RS00530 | -
Uroporphyrinogen Decarboxylase (Uroporphyrinogen Iii) | 4 H+ + Uroporphyrinogen III → 4 CO2 + Coproporphyrinogen III | cytosol | 4.1.1.37 | CYJ41_RS06425 | -
Coproporphyrinogen Oxidase (O2 Required) | Coproporphyrinogen III + 2 H+ + O2 → 2 CO2 + 2 H2O + Protoporphyrinogen IX | cytosol | 1.3.3.3 | CYJ41_RS01630 | -
protoporphyrin hydrolase | 3 O2 + 2 Protoporphyrinogen IX → 6 H2O + 2 Protoporphyrin | cytosol | 1.3.3.4 | CYJ41_RS02385 | -
Ferrochelatase, Cytosol | Fe2+ + Protoporphyrin → 2 H+ + Protoheme | cytosol | - | CYJ41_RS02865 | -
uroporphyrinogen decarboxylase (uroporphyrinogen I) | UroporphyrinogenI + 4 H+ → 4 CO2 + Coproporphyrinogen I | cytosol | 4.1.1.37 | CYJ41_RS06425 | -

Genes: CYJ41_RS01630, CYJ41_RS02865, CYJ41_RS01125, CYJ41_RS06490, CYJ41_RS03260, CYJ41_RS02385, CYJ41_RS00530, CYJ41_RS06425